Urate degradation in Caldimonas caldifontis

Class: Purine metabolism. Proteins placed by automatic annotation (unreviewed entries).

Other members. Genes: uraD (C1704_00570, A0A2S5SZF2)
